# Porphyrin metabolism - Candidatus Kuenenia stuttgartensis
KEGG pathway kst00860
Organism: Candidatus Kuenenia stuttgartensis (Prokaryotes > Bacteria > Planctomycetota > Kuenenia)
Projected from a reference pathway through KEGG orthologs, so not all of it need apply to this organism.
Only part of this genome's gene assignments is listed here.
Class: Metabolism > Metabolism of cofactors and vitamins

Porphyrins are a group of chemical compounds with the backbone ring structure consisting of four linked pyrrole units. Metal complexes of porphyrins, as well as those of corrinoids with the one-carbon shorter ring structure, play important biological roles. They include iron-containing heme, magnesium-containing chlorophyll, nickel-containing coenzyme F430 and cobalt-containing cobamide (such as vitamin B12 coenzyme) as shown in this map.

## Heme biosynthesis, archaea, siroheme => heme (module M00847, complete in this genome)
1. Siroheme => 12,18-Didecarboxysiroheme. Siroheme <=> 12,18-Didecarboxysiroheme + 2 CO2 (R12000, EC 4.1.1.111). Catalysed by siroheme decarboxylase: nirD_nirG (KSMBR1_2939), nirH_nirL (KSMBR1_2940).
2. 12,18-Didecarboxysiroheme <=> Fe-coproporphyrin III (R12001). Catalysed by Fe-coproporphyrin III synthase: moaA_nirJ_pqqE_2 (KSMBR1_1711).
3. Fe-coproporphyrin III => Heme. Fe-coproporphyrin III + 2 S-Adenosyl-L-methionine <=> Heme + 2 CO2 + 2 5'-Deoxyadenosine + 2 L-Methionine (R12002, EC 1.3.98.6). Catalysed by AdoMet-dependent heme synthase: nirJ_3 (KSMBR1_1925), nirJ_4 (KSMBR1_3784).

## Cobalamin biosynthesis, anaerobic, uroporphyrinogen III => sirohydrochlorin => cobyrinate a,c-diamide (module M00924, partly present)
1. Uroporphyrinogen III => Precorrin 2. 2 S-Adenosyl-L-methionine + Uroporphyrinogen III <=> 2 S-Adenosyl-L-homocysteine + Precorrin 2 (R03194, EC 2.1.1.107). Catalysed by uroporphyrinogen III methyltransferase / synthase: cobA_1 (KSMBR1_0688).
2. Precorrin 2 => Sirohydrochlorin. Precorrin 2 + NAD+ <=> Sirohydrochlorin + NADH + H+ (R03947, EC 1.3.1.76). Catalysed by precorrin-2 dehydrogenase: cysG (KSMBR1_3803).
3. Sirohydrochlorin => Cobalt-sirohydrochlorin. Reaction R05807.
4. Cobalt-sirohydrochlorin => Cobalt-factor III. Cobalt-sirohydrochlorin + S-Adenosyl-L-methionine <=> Cobalt-factor III + S-Adenosyl-L-homocysteine (R05808, EC 2.1.1.151). Catalysed by precorrin-2/cobalt-factor-2 C20-methyltransferase: cobI (KSMBR1_3532).
5. Cobalt-factor III => Cobalt-precorrin 4. S-Adenosyl-L-methionine + Cobalt-factor III + Reduced acceptor <=> S-Adenosyl-L-homocysteine + Cobalt-precorrin 4 + Acceptor (R11580, EC 2.1.1.272). Catalysed by precorrin-3B C17-methyltransferase / cobalt-factor III methyltransferase: cobA_3 (KSMBR1_3670).
6. Cobalt-precorrin 4 => Cobalt-precorrin 5A. Cobalt-precorrin 4 + S-Adenosyl-L-methionine <=> Cobalt-precorrin 5A + S-Adenosyl-L-homocysteine (R05810, EC 2.1.1.271). Catalysed by precorrin-4/cobalt-precorrin-4 C11-methyltransferase: KSMBR1_3632.
7. Cobalt-precorrin 5A => Cobalt-precorrin 5B. Cobalt-precorrin 5A + H2O <=> Cobalt-precorrin 5B + Acetaldehyde (R07772, EC 3.7.1.12). Catalysed by cobalt-precorrin 5A hydrolase: KSMBR1_3669.
8. Cobalt-precorrin 5B => Cobalt-precorrin 6. Cobalt-precorrin 5B + S-Adenosyl-L-methionine <=> Cobalt-precorrin 6 + S-Adenosyl-L-homocysteine (R07773, EC 2.1.1.195). Catalysed by cobalt-precorrin-5B (C1)-methyltransferase: KSMBR1_3526.
9. Cobalt-precorrin 6 => Cobalt-dihydro-precorrin 6. Cobalt-precorrin 6 + NADH + H+ <=> Cobalt-dihydro-precorrin 6 + NAD+ (R05812, EC 1.3.1.106). Catalysed by precorrin-6A/cobalt-precorrin-6A reductase: cobK (KSMBR1_3457).
10. Cobalt-dihydro-precorrin 6 => Cobalt-precorrin 7. Reaction R07774.
11. Cobalt-precorrin 7 => Cobalt-precorrin 8. Reaction R07775.
12. Cobalt-precorrin 8 <=> Cobyrinate (R05814, EC 5.4.99.60). Catalysed by precorrin-8X/cobalt-precorrin-8 methylmutase: KSMBR1_3525.
13. Cobyrinate => Cob(II)yrinate a,c diamide. Cobyrinate + 2 L-Glutamine + 2 ATP + 2 H2O <=> Cob(II)yrinate a,c diamide + 2 L-Glutamate + 2 ADP + 2 Orthophosphate (R05815, EC 6.3.5.11). Catalysed by cobyrinic acid a,c-diamide synthase: cobB (KSMBR1_2990).

## Cobalamin biosynthesis, cobyrinate a,c-diamide => cobalamin (module M00122, partly present)
1. Cob(II)yrinate a,c diamide => Adenosyl cobyrinate a,c diamide. 2 ATP + 2 Cob(II)yrinate a,c diamide + [Reduced NADPH---hemoprotein reductase] <=> 2 Triphosphate + 2 Adenosyl cobyrinate a,c diamide + [Oxidized NADPH---hemoprotein reductase] (R12184, EC 2.5.1.17). Catalysed by cob(I)alamin adenosyltransferase: cobA_2 (KSMBR1_1155).
2. Adenosyl cobyrinate a,c diamide => Adenosyl cobyrinate hexaamide. Adenosyl cobyrinate a,c diamide + 4 L-Glutamine + 4 ATP + 4 H2O <=> Adenosyl cobyrinate hexaamide + 4 L-Glutamate + 4 Orthophosphate + 4 ADP (R05225, EC 6.3.5.10). Catalysed by adenosylcobyric acid synthase: cbiP (KSMBR1_0204).
3. Adenosyl cobyrinate hexaamide => Adenosyl cobinamide. ATP + Adenosyl cobyrinate hexaamide + (R)-1-Aminopropan-2-ol <=> ADP + Orthophosphate + Adenosyl cobinamide (R07302, EC 6.3.1.10). Catalysed by adenosylcobinamide-phosphate synthase: cbiB (KSMBR1_0608).
4. Adenosyl cobinamide => Adenosyl cobinamide phosphate. Adenosyl cobinamide + ATP <=> Adenosyl cobinamide phosphate + ADP (R05221, EC 2.7.1.156). Catalysed by adenosylcobinamide kinase / adenosylcobinamide-phosphate guanylyltransferase: cobU (KSMBR1_3950). Alternatively: Adenosyl cobinamide + GTP <=> Adenosyl cobinamide phosphate + GDP (R06558, EC 2.7.1.156). Catalysed by adenosylcobinamide kinase / adenosylcobinamide-phosphate guanylyltransferase: cobU.
- Alternative to steps 3-4: Adenosyl cobyrinate hexaamide => Adenosyl cobinamide phosphate. Adenosyl cobyrinate hexaamide + D-1-Aminopropan-2-ol O-phosphate + ATP <=> Adenosyl cobinamide phosphate + ADP + Orthophosphate (R06529, EC 6.3.1.10). Catalysed by adenosylcobinamide-phosphate synthase: cbiB.
5. Adenosyl cobinamide phosphate => Adenosine-GDP-cobinamide. Adenosyl cobinamide phosphate + GTP <=> Adenosine-GDP-cobinamide + Diphosphate (R05222, EC 2.7.7.62). Catalysed by adenosylcobinamide kinase / adenosylcobinamide-phosphate guanylyltransferase: cobU.
6. New starting compound: Dimethylbenzimidazole => N1-(5-Phospho-alpha-D-ribosyl)-5,6-dimethylbenzimidazole. Nicotinate D-ribonucleotide + Dimethylbenzimidazole <=> Nicotinate + N1-(5-Phospho-alpha-D-ribosyl)-5,6-dimethylbenzimidazole + H+ (R04148, EC 2.4.2.21). Catalysed by nicotinate-nucleotide--dimethylbenzimidazole phosphoribosyltransferase: cobT (KSMBR1_2767).
7. N1-(5-Phospho-alpha-D-ribosyl)-5,6-dimethylbenzimidazole => alpha-Ribazole. Reaction R04594.
8. Adenosine-GDP-cobinamide + alpha-Ribazole => Cobamide coenzyme. Cobamide coenzyme + GMP <=> Adenosine-GDP-cobinamide + alpha-Ribazole (R05223, EC 2.7.8.26). Catalysed by adenosylcobinamide-GDP ribazoletransferase: cobS (KSMBR1_3951).

## Cobalamin biosynthesis, aerobic, uroporphyrinogen III => precorrin 2 => cobyrinate a,c-diamide (module M00925, partly present)
1. Uroporphyrinogen III => Precorrin 2. Reaction R03194 (cobA_1), as in step 1 of module M00924.
2. Precorrin 2 => Precorrin 3A. S-Adenosyl-L-methionine + Precorrin 2 <=> S-Adenosyl-L-homocysteine + Precorrin 3A + H+ (R03948, EC 2.1.1.130). Catalysed by precorrin-2/cobalt-factor-2 C20-methyltransferase: cobI.
3. Precorrin 3A => Precorrin 3B. Reaction R05217.
4. Precorrin 3B => Precorrin 4. S-Adenosyl-L-methionine + Precorrin 3B <=> S-Adenosyl-L-homocysteine + Precorrin 4 (R05180, EC 2.1.1.131). Catalysed by precorrin-3B C17-methyltransferase / cobalt-factor III methyltransferase: cobA_3.
5. Precorrin 4 => Precorrin 5. S-Adenosyl-L-methionine + Precorrin 4 <=> S-Adenosyl-L-homocysteine + Precorrin 5 (R05181, EC 2.1.1.133). Catalysed by precorrin-4/cobalt-precorrin-4 C11-methyltransferase: KSMBR1_3632.
6. Precorrin 5 => Precorrin 6X. Reaction R05219.
7. Precorrin 6X => Precorrin 6Y. Precorrin 6Y + NADP+ <=> Precorrin 6X + NADPH + H+ (R05150, EC 1.3.1.54). Catalysed by precorrin-6A/cobalt-precorrin-6A reductase: cobK.
8. Precorrin 6Y => Precorrin 8X. Reaction R05149.
9. Precorrin 8X <=> Hydrogenobyrinate (R05177, EC 5.4.99.61). Catalysed by precorrin-8X/cobalt-precorrin-8 methylmutase: KSMBR1_3525.
10. Hydrogenobyrinate => Hydrogenobyrinate a,c diamide. Hydrogenobyrinate + 2 L-Glutamine + 2 ATP + 2 H2O <=> Hydrogenobyrinate a,c diamide + 2 Orthophosphate + 2 L-Glutamate + 2 ADP (R05224, EC 6.3.5.9). Catalysed by cobyrinic acid a,c-diamide synthase: cobB.
11. Hydrogenobyrinate a,c diamide => Cob(II)yrinate a,c diamide. Hydrogenobyrinate a,c diamide + Cobalt ion + ATP + H2O <=> Cob(II)yrinate a,c diamide + Orthophosphate + ADP + H+ (R05227, EC 6.6.1.2). Catalysed by cobaltochelatase CobN: KSMBR1_3570.

## Siroheme biosynthesis, glutamyl-tRNA => siroheme (module M00846, partly present)
1. L-Glutamyl-tRNA(Glu) => (S)-4-Amino-5-oxopentanoate. L-Glutamyl-tRNA(Glu) + NADPH + H+ <=> (S)-4-Amino-5-oxopentanoate + tRNA(Glu) + NADP+ (R04109, EC 1.2.1.70). Catalysed by glutamyl-tRNA reductase: hemA (KSMBR1_3624).
2. (S)-4-Amino-5-oxopentanoate => 5-Aminolevulinate. 5-Aminolevulinate <=> (S)-4-Amino-5-oxopentanoate (R02272, EC 5.4.3.8). Catalysed by glutamate-1-semialdehyde 2,1-aminomutase: hemL (KSMBR1_0132).
3. 5-Aminolevulinate => Porphobilinogen. 2 5-Aminolevulinate <=> Porphobilinogen + 2 H2O (R00036, EC 4.2.1.24). Catalysed by porphobilinogen synthase: hemB (KSMBR1_2013).
4. Porphobilinogen => Hydroxymethylbilane. 4 Porphobilinogen + H2O <=> Hydroxymethylbilane + 4 Ammonia (R00084, EC 2.5.1.61). Catalysed by hydroxymethylbilane synthase: hemC (KSMBR1_3922).
5. Hydroxymethylbilane => Uroporphyrinogen III. Hydroxymethylbilane <=> Uroporphyrinogen III + H2O (R03165, EC 4.2.1.75). Catalysed by uroporphyrinogen III methyltransferase / synthase: cobA_1.
6. Uroporphyrinogen III => Precorrin 2. Reaction R03194 (cobA_1), as in step 1 of module M00924.
7. Precorrin 2 => Sirohydrochlorin. Reaction R03947 (cysG), as in step 2 of module M00924.
8. Sirohydrochlorin => Siroheme. Reaction R02864.

## Further reactions
- L-Glutamate => L-Glutamyl-tRNA(Glu). tRNA(Glu) + L-Glutamate + ATP <=> L-Glutamyl-tRNA(Glu) + Diphosphate + AMP (R05578, EC 6.1.1.17). Catalysed by glutamyl-tRNA synthetase: gltX (KSMBR1_1169).
- Cob(I)yrinate a,c diamide => Adenosyl cobyrinate a,c diamide. Cob(I)yrinate a,c diamide + ATP <=> Adenosyl cobyrinate a,c diamide + Triphosphate (R05220, EC 2.5.1.17). Catalysed by cob(I)alamin adenosyltransferase: cobA_2.
- Fe2+ => Fe3+. Oxygen + 4 Fe2+ + 4 H+ <=> 4 Fe3+ + 2 H2O (R00078, EC 1.16.3.1). Catalysed by bacterioferritin: bfr_1 (KSMBR1_0066), bfr_2 (KSMBR1_0230).
- Cob(I)alamin => Cobamide coenzyme. ATP + Cob(I)alamin <=> Triphosphate + Cobamide coenzyme (R01492, EC 2.5.1.17). Catalysed by cob(I)alamin adenosyltransferase: cobA_2.
- L-Threonine O-3-phosphate => D-1-Aminopropan-2-ol O-phosphate. L-Threonine O-3-phosphate <=> D-1-Aminopropan-2-ol O-phosphate + CO2 (R06530, EC 4.1.1.81). Catalysed by threonine-phosphate decarboxylase: cobD (KSMBR1_0203).
- Cobinamide => Adenosyl cobinamide. ATP + Cobinamide <=> Triphosphate + Adenosyl cobinamide (R07268, EC 2.5.1.17). Catalysed by cob(I)alamin adenosyltransferase: cobA_2.
- 5-Methoxy-6-methylbenzimidazole <=> Dimethylbenzimidazole (R12856). Catalysed by 5-methoxy-6-methylbenzimidazole methyltransferase: bchE_1 (KSMBR1_0397).

## Modules complete in this genome
- Heme biosynthesis, archaea, siroheme => heme (M00847)
